Carbohydrate-active enzymes of one genome, by CAZy family (locus or protein name [GenBank protein]).
Glycoside Hydrolases (GH) in 34 proteins; GlycosylTransferases (GT) in 27 proteins; Polysaccharide Lyases (PL) in 2 proteins; Carbohydrate Esterases (CE) in 2 proteins; Carbohydrate-Binding Modules (CBM) in 11 proteins

GH1 (4): DQ08_05095 [AHY15841.1]; DQ08_06545 [AHY16112.1]; DQ08_05080 [AHY15838.1]; DQ08_01610 [AHY15205.1]
GH2 (1): DQ08_08000 [AHY16387.1]
GH3 (1): DQ08_03250 [AHY15494.1]
GH13 (3): DQ08_01395 [AHY15162.1]; DQ08_09320 [AHY16628.1]; DQ08_09835 [AHY16718.1]
GH13+CBM20 (1): DQ08_03535 [AHY15547.1]
GH18 (1): DQ08_08895 [AHY16550.1]
GH20 (1): DQ08_01575 [AHY15198.1]
GH23 (1): DQ08_04900 [AHY15802.1]
GH25 (1): DQ08_06250 [AHY16058.1]
GH30+CBM32 (1): DQ08_08755 [AHY16526.1]
GH32 (1): DQ08_08475 [AHY16477.1]
GH35 (1): DQ08_00290 [AHY14956.1]
GH36 (1): DQ08_02350 [AHY15323.1]
GH38 (1): DQ08_01565 [AHY15196.1]
GH73 (3): DQ08_08260 [AHY16435.1]; DQ08_05405 [AHY15898.1]; DQ08_05400 [AHY15897.1]
GH77 (1): DQ08_03580 [AHY15556.1]
GH79 (1): DQ08_03240 [AHY15492.1]
GH88 (1): DQ08_01015 [AHY15091.1]
GH92 (1): DQ08_01550 [AHY15193.1]
GH125 (1): DQ08_01560 [AHY15195.1]
GH170 (1): DQ08_06540 [AHY16111.1]
GHnc (1): DQ08_10130 [AHY16774.1]
GT2 (9): DQ08_02220 [AHY15298.1]; DQ08_05720 [AHY15958.1]; DQ08_06760 [AHY16153.1]; DQ08_09415 [AHY16644.1]; DQ08_05695 [AHY15953.1]; DQ08_05670 [AHY15948.1]; DQ08_02205 [AHY15295.1]; DQ08_05685 [AHY15951.1]; DQ08_04060 [AHY15647.1]
GT4 (5): DQ08_06720 [AHY16146.1]; DQ08_06725 [AHY16147.1]; DQ08_02285 [AHY15311.1]; DQ08_05725 [AHY15959.1]; DQ08_04080 [AHY15650.1]
GT5 (1): DQ08_05870 [AHY15986.1]
GT8 (2): DQ08_02290 [AHY15312.1]; DQ08_02225 [AHY15299.1]
GT28 (1): DQ08_02725 [AHY15393.1]
GT35 (1): DQ08_03585 [AHY15557.1]
GT51 (2): DQ08_07815 [AHY16351.1]; DQ08_00715 [AHY15034.1]
GT101+GT2 (1): DQ08_02215 [AHY15297.1]
GT113 (1): DQ08_02210 [AHY15296.1]
GT119 (2): DQ08_06225 [AHY16054.1]; DQ08_06000 [AHY16010.1]
GTnc (1): DQ08_05700 [AHY15954.1]
PL12 (1): DQ08_01035 [AHY15095.1]
CE4 (1): DQ08_03150 [AHY15474.1]
CE9 (1): DQ08_07980 [AHY16383.1]
CBM34+GH13 (1): DQ08_03530 [AHY15546.1]
CBM40+GH33 (1): DQ08_09165 [AHY16600.1]
CBM41+CBM41+GH13+CBM41+CBM41+CBM48+GH13 (1): DQ08_01405 [AHY15164.1]
CBM41+CBM48+GH13 (1): DQ08_05890 [AHY15989.1]
CBM48+GH13 (1): DQ08_05885 [AHY15988.1]
CBM50 (1): DQ08_01735 [AHY15228.1]
CBM70+PL8 (1): DQ08_01045 [AHY15097.1]

The entry described above is Streptococcus iniae ISET0901.